Riboflavin biosynthesis in Bipolaris zeicola 26-R-13

Class: Cofactor biosynthesis. Proteins placed by automatic annotation (unreviewed entries).

Sub-pathway: 2-hydroxy-3-oxobutyl phosphate from D-ribulose 5-phosphate
Step 1 of 1: 3,4-dihydroxy-2-butanone-4-phosphate synthase (EC 4.1.99.12). Genes: COCCADRAFT_100505 (W6Y1G5)
  D-ribulose 5-phosphate = (2S)-2-hydroxy-3-oxobutyl phosphate + formate + H(+) [RHEA:18457]

Sub-pathway: riboflavin from 2-hydroxy-3-oxobutyl phosphate and 5-amino-6-(D-ribitylamino)uracil
Step 1 of 2: 6,7-dimethyl-8-ribityllumazine synthase (EC 2.5.1.78). Genes: COCCADRAFT_32343 (W6YMH9)
  (2S)-2-hydroxy-3-oxobutyl phosphate + 5-amino-6-(D-ribitylamino)uracil = 6,7-dimethyl-8-(1-D-ribityl)lumazine + phosphate + 2 H2O + H(+) [RHEA:26152]
